Organism: Lactococcus hircilactis. Proteins placed by automatic annotation (unreviewed entries).

Sub-pathway: sn-glycerol 3-phosphate from glycerol
Step 1 of 1: glycerol kinase (EC 2.7.1.30). Genes: glpK (GHI93_02285, A0A7X1Z700)
  glycerol + ATP = sn-glycerol 3-phosphate + ADP + H(+) [RHEA:21644]

Pathway: glycerol degradation via glycerol kinase pathway (polyol metabolism) in Lactococcus hircilactis.
